Organism: Rhodovulum strictum. Proteins placed by automatic annotation (unreviewed entries).

Member: apolipoprotein N-acyltransferase (EC 2.3.1.269). Genes: lnt (GH815_09360, A0A844B4T7)
  N-terminal S-1,2-diacyl-sn-glyceryl-L-cysteinyl-[lipoprotein] + a glycerophospholipid = N-acyl-S-1,2-diacyl-sn-glyceryl-L-cysteinyl-[lipoprotein] + a 2-acyl-sn-glycero-3-phospholipid + H(+) [RHEA:48228]

Pathway: lipoprotein biosynthesis (N-acyl transfer) (protein modification) in Rhodovulum strictum.
